Phosphate and sulfur in Gryllotalpicola ginsengisoli DSM 22003
Subsystem of EMBL GEMs Gryllotalpicola ginsengisoli DSM 22003, a genome-scale metabolic model of Gryllotalpicola ginsengisoli DSM 22003. It holds 7 reactions and 1 gene.
The model file names no subsystems; reactions are grouped by the subsystem or pathway that their identifiers have in BiGG, VMH, KEGG or MetaCyc, so a group may be only a fragment of its pathway.

1. FMN dependent monooxygenase  ethanesulfonate
   O2 + Ethanesulfonate + Flavin mononucleotide reduced -> Acetaldehyde + FMN + H+ + H2O + Sulfite  (cytosol)
   Genes: WP_022881664.1

2. FmnRD dependent monooxygenase  methanesulfonate
   Methanesulfonate + O2 + Flavin mononucleotide reduced -> Formaldehyde + FMN + H+ + H2O + Sulfite  (cytosol)
   Genes: WP_022881664.1

3. FMN dependent monooxygenase  butanesulfonate
   O2 + Butanesulfonate + Flavin mononucleotide reduced -> Butanal + FMN + H+ + H2O + Sulfite  (cytosol)
   Genes: WP_022881664.1

4. FMN dependent monooxygenase  hexanesulfonate
   O2 + Flavin mononucleotide reduced + Hexanesulfonate -> FMN + H+ + H2O + Sulfite + Hexanal  (cytosol)
   Genes: WP_022881664.1

5. FMN dependent monooxygenase  taurine
   O2 + Taurine + Flavin mononucleotide reduced -> FMN + H+ + H2O + Sulfite + Aminoacetaldehyde  (cytosol)
   Genes: WP_022881664.1

6. FMN dependent monooxygenase  sulfoacetate
   O2 + Flavin mononucleotide reduced + Sulfoacetate -> FMN + Glyoxylate + H+ + H2O + Sulfite  (cytosol)
   Genes: WP_022881664.1

7. FMN dependent monooxygenase  isethionate
   O2 + Flavin mononucleotide reduced + Isethionate -> FMN + Glycolaldehyde + H+ + H2O + Sulfite  (cytosol)
   Genes: WP_022881664.1